Pathway: Cytoskeleton in muscle cells - Quillaja saponaria (soapbark tree)
KEGG pathway qsa04820
Organism: Quillaja saponaria (soapbark tree) (Eukaryotes > Plants > Eudicots > Quillaja family)
Projected from a reference pathway through KEGG orthologs, so not all of it need apply to this organism.
Class: Cellular Processes > Cell motility

[Genes]
  O6P43_019021: LIM domain-containing protein [K09377]
  O6P43_013910: LIM domain-containing protein [K09377]
  O6P43_030905: LIM domain-containing protein [K09377]
  O6P43_022744: LIM domain-containing protein [K09377]
  O6P43_015981: LIM domain-containing protein [K09377]
  O6P43_011825: LIM domain-containing protein [K09377]
  O6P43_031135: LIM domain-containing protein [K09377]
  O6P43_007485: F-actin-capping protein subunit alpha [K10364]
  O6P43_004133: F-actin capping protein beta subunit [K10365]
  O6P43_009514: Enolase [K01689; EC 4.2.1.11]
  O6P43_002281: Enolase [K01689; EC 4.2.1.11]
  O6P43_013967: Enolase [K01689; EC 4.2.1.11]
  O6P43_005478: Enolase [K01689; EC 4.2.1.11]
  O6P43_005879: Enolase [K01689; EC 4.2.1.11]
  O6P43_022971: Enolase [K01689; EC 4.2.1.11]
  O6P43_016585: AMP deaminase [K01490; EC 3.5.4.6]
  O6P43_025400: AMP deaminase [K01490; EC 3.5.4.6]
  O6P43_026247: AMP deaminase [K01490; EC 3.5.4.6]
  O6P43_033073: AMP deaminase-like [K01490; EC 3.5.4.6]
  O6P43_001575: protein SAD1/UNC-84 domain protein 1 [K19347]
  O6P43_029781: protein SAD1/UNC-84 domain protein 1 [K19347]
